S-adenosyl-L-methionine biosynthesis in Dokdonella immobilis

Class: Amino-acid biosynthesis. Proteins placed by automatic annotation (unreviewed entries).

Sub-pathway: S-adenosyl-L-methionine from L-methionine
Step 1 of 1: methionine adenosyltransferase (EC 2.5.1.6). Genes: metK (SAMN05216289_1196, A0A1I4YQX8)
  L-methionine + ATP + H2O = S-adenosyl-L-methionine + phosphate + diphosphate [RHEA:21080]
